Pathway: Lysine degradation - Condylostylus longicornis
KEGG pathway clon00310
Organism: Condylostylus longicornis (Eukaryotes > Animals > Insects > Diptera)
Genes are placed on KEGG's reference pathway by orthology. The organism may not use every step.
Class: Metabolism > Amino acid metabolism

[Lysine degradation, lysine => saccharopine => acetoacetyl-CoA (module M00032, partly present)]
(1) L-Lysine => N6-(L-1,3-Dicarboxypropyl)-L-lysine. N6-(L-1,3-Dicarboxypropyl)-L-lysine + NADP+ + H2O <=> L-Lysine + 2-Oxoglutarate + NADPH + H+ (R00716, EC 1.5.1.8). Catalysed by alpha-aminoadipic semialdehyde synthase: LKRSDH (129608299).
(2) N6-(L-1,3-Dicarboxypropyl)-L-lysine <=> L-2-Aminoadipate 6-semialdehyde. N6-(L-1,3-Dicarboxypropyl)-L-lysine + NAD+ + H2O <=> L-Glutamate + L-2-Aminoadipate 6-semialdehyde + NADH + H+ (R02313, EC 1.5.1.9). Catalysed by alpha-aminoadipic semialdehyde synthase: LKRSDH.
(3) L-2-Aminoadipate 6-semialdehyde => L-2-Aminoadipate. L-2-Aminoadipate 6-semialdehyde + NAD+ + H2O <=> L-2-Aminoadipate + NADH + H+ (R03102, EC 1.2.1.31). Catalysed by aldehyde dehydrogenase family 7 member A1: Aldh7A1 (129605247). Alternatively: L-2-Aminoadipate 6-semialdehyde + NADP+ + H2O <=> L-2-Aminoadipate + NADPH + H+ (R03103, EC 1.2.1.31). Catalysed by aldehyde dehydrogenase family 7 member A1: Aldh7A1.
(4) L-2-Aminoadipate <=> 2-Oxoadipate. Reaction R01939. No gene is listed for this step.
(5) 2-Oxoadipate + Enzyme N6-(lipoyl)lysine => [Dihydrolipoyllysine-residue succinyltransferase] S-glutaryldihydrolipoyllysine. 2-Oxoadipate + Enzyme N6-(lipoyl)lysine <=> [Dihydrolipoyllysine-residue succinyltransferase] S-glutaryldihydrolipoyllysine + CO2 (R01940, EC 1.2.4.-). Catalysed by 2-oxoadipate dehydrogenase E1 component: 129611828. Alternatively: 2-Oxoadipate + Thiamin diphosphate <=> 4-Carboxy-1-hydroxybutyryl-ThPP + CO2 (R13166, EC 1.2.4.-). Catalysed by 2-oxoadipate dehydrogenase E1 component: 129611828. Then: 4-Carboxy-1-hydroxybutyryl-ThPP + Enzyme N6-(lipoyl)lysine <=> [Dihydrolipoyllysine-residue succinyltransferase] S-glutaryldihydrolipoyllysine + Thiamin diphosphate (R13167, EC 1.2.4.-). Catalysed by 2-oxoadipate dehydrogenase E1 component: 129611828.
(6) [Dihydrolipoyllysine-residue succinyltransferase] S-glutaryldihydrolipoyllysine => Glutaryl-CoA. Glutaryl-CoA + Enzyme N6-(dihydrolipoyl)lysine <=> CoA + [Dihydrolipoyllysine-residue succinyltransferase] S-glutaryldihydrolipoyllysine (R02571, EC 2.3.1.61). Catalysed by 2-oxoglutarate dehydrogenase E2 component (dihydrolipoamide succinyltransferase): 129616201.
Alternative to steps 5-6: 2-Oxoadipate => Glutaryl-CoA. 2-Oxoadipate + CoA + NAD+ <=> Glutaryl-CoA + CO2 + NADH + H+ (R01933, EC 1.2.1.-). Catalysed by dihydrolipoyl dehydrogenase: 129610177; 2-oxoglutarate dehydrogenase E2 component (dihydrolipoamide succinyltransferase): 129616201; 2-oxoadipate dehydrogenase E1 component: 129611828.
(7) New starting compound: Enzyme N6-(dihydrolipoyl)lysine => Enzyme N6-(lipoyl)lysine. Enzyme N6-(dihydrolipoyl)lysine + NAD+ <=> Enzyme N6-(lipoyl)lysine + NADH + H+ (R07618, EC 1.8.1.4). Catalysed by dihydrolipoyl dehydrogenase: 129610177.
(8) From the product of step 6: Glutaryl-CoA => Crotonoyl-CoA. Glutaryl-CoA + Electron-transferring flavoprotein <=> Crotonoyl-CoA + Reduced electron-transferring flavoprotein + CO2 (R02488, EC 1.3.8.6). Catalysed by glutaryl-CoA dehydrogenase: 129615020.
(9) Crotonoyl-CoA => (S)-3-Hydroxybutanoyl-CoA. (S)-3-Hydroxybutanoyl-CoA <=> Crotonoyl-CoA + H2O (R03026, EC 4.2.1.17). Catalysed by enoyl-CoA hydratase: Echs1 (129606255); enoyl-CoA hydratase / long-chain 3-hydroxyacyl-CoA dehydrogenase: Mtpalpha (129615133).
(10) (S)-3-Hydroxybutanoyl-CoA <=> Acetoacetyl-CoA. (S)-3-Hydroxybutanoyl-CoA + NAD+ <=> Acetoacetyl-CoA + NADH + H+ (R01975, EC 1.1.1.35). Catalysed by 3-hydroxyacyl-CoA dehydrogenase: 129613335.

[Further reactions]
Acetoacetyl-CoA => Acetyl-CoA. 2 Acetyl-CoA <=> CoA + Acetoacetyl-CoA (R00238, EC 2.3.1.9). Catalysed by acetyl-CoA C-acetyltransferase: Acat1 (129606205), Acat2 (129606733).
Protein lysine => Procollagen 5-hydroxy-L-lysine. Protein lysine + 2-Oxoglutarate + Oxygen <=> Procollagen 5-hydroxy-L-lysine + Succinate + CO2 (R03376, EC 1.14.11.4). Catalysed by procollagen-lysine,2-oxoglutarate 5-dioxygenase, invertebrate: Plod (129608995).
Procollagen 5-hydroxy-L-lysine => 5-(D-Galactosyloxy)-L-lysine-procollagen. UDP-alpha-D-galactose + Procollagen 5-hydroxy-L-lysine <=> UDP + 5-(D-Galactosyloxy)-L-lysine-procollagen (R03380, EC 2.4.1.50). Catalysed by collagen beta-1,O-galactosyltransferase: 129610466, 129613235.
L-Hydroxylysine => 5-Phosphooxy-L-lysine. GTP + L-Hydroxylysine <=> GDP + 5-Phosphooxy-L-lysine (R03378, EC 2.7.1.81). Catalysed by hydroxylysine kinase: 129615920.
Protein lysine => Protein N6-methyl-L-lysine. Protein lysine + S-Adenosyl-L-methionine <=> Protein N6-methyl-L-lysine + S-Adenosyl-L-homocysteine (R03875, EC 2.1.1.354, 2.1.1.355, 2.1.1.356, 2.1.1.357, 2.1.1.367, 2.1.1.60). Catalysed by [histone H3]-lysine9 N-methyltransferase (ecotropic virus integration site 1 protein): 129615237; [histone H3]-lysine4 N-trimethyltransferase ASH1L: ash1 (129610192); [histone H3]-lysine9 N-trimethyltransferase EHMT: G9a (129618379); [histone H3]-lysine36 N-dimethyltransferase NSD2: NSD (129607826); [histone H3]-lysine4/36 N-trimethyltransferase SMYD: Smyd3 (129611379); [histone H3]-lysine27 N-trimethyltransferase EZH2: E(z) (129610358); [histone H3]-lysine36 N-dimethyltransferase SETMAR: 129616040; calmodulin-lysine N-methyltransferase: 129615900.
Protein N6-methyl-L-lysine => Protein N6,N6-dimethyl-L-lysine. S-Adenosyl-L-methionine + Protein N6-methyl-L-lysine <=> S-Adenosyl-L-homocysteine + Protein N6,N6-dimethyl-L-lysine (R04866, EC 2.1.1.354, 2.1.1.355, 2.1.1.356, 2.1.1.357, 2.1.1.60). Catalysed by [histone H3]-lysine4 N-trimethyltransferase ASH1L: ash1; [histone H3]-lysine9 N-trimethyltransferase EHMT: G9a; [histone H3]-lysine36 N-dimethyltransferase NSD2: NSD; [histone H3]-lysine4/36 N-trimethyltransferase SMYD: Smyd3; [histone H3]-lysine27 N-trimethyltransferase EZH2: E(z); [histone H3]-lysine36 N-dimethyltransferase SETMAR: 129616040; calmodulin-lysine N-methyltransferase: 129615900.
Protein N6,N6-dimethyl-L-lysine => Protein N6,N6,N6-trimethyl-L-lysine. S-Adenosyl-L-methionine + Protein N6,N6-dimethyl-L-lysine <=> S-Adenosyl-L-homocysteine + Protein N6,N6,N6-trimethyl-L-lysine (R04867, EC 2.1.1.354, 2.1.1.355, 2.1.1.356, 2.1.1.366, 2.1.1.60). Catalysed by [histone H3]-lysine4 N-trimethyltransferase ASH1L: ash1; [histone H3]-lysine9 N-trimethyltransferase EHMT: G9a; [histone H3]-N6,N6-dimethyl-lysine9 N-methyltransferase: egg (129614622); [histone H3]-lysine36 N-dimethyltransferase NSD2: NSD; [histone H3]-lysine4/36 N-trimethyltransferase SMYD: Smyd3; [histone H3]-lysine27 N-trimethyltransferase EZH2: E(z); calmodulin-lysine N-methyltransferase: 129615900.
4-Trimethylammoniobutanal => 4-Trimethylammoniobutanoate. 4-Trimethylammoniobutanal + NAD+ + H2O <=> 4-Trimethylammoniobutanoate + NADH + H+ (R03283, EC 1.2.1.3). Catalysed by aldehyde dehydrogenase (NAD+): Aldh (129609008), 129612227; aldehyde dehydrogenase family 7 member A1: Aldh7A1.
4-Trimethylammoniobutanoate => Carnitine. 4-Trimethylammoniobutanoate + 2-Oxoglutarate + Oxygen <=> Carnitine + Succinate + CO2 (R02397, EC 1.14.11.1). Catalysed by gamma-butyrobetaine dioxygenase: Tmlh (129618773), 129611143.
